# Choline dehydrogenase, mitochondrial (Glucose dehydrogenase [FAD, quinone], Gld, UniProt Q9VI87)

Organism: Drosophila melanogaster
EC: 1.1.5.9

## Reactions catalysed
Choline + Acceptor => Betaine + Reduced acceptor

## Function
Essential for cuticular modification during development.